Organism: Caballeronia zhejiangensis. Proteins placed by automatic annotation (unreviewed entries).

Sub-pathway: heme O from protoheme
Step 1 of 1: heme o synthase (EC 2.5.1.141). Genes: ctaB (BG60_13140, A0A656QUS9)
  heme b + (2E,6E)-farnesyl diphosphate + H2O = Fe(II)-heme o + diphosphate [RHEA:28070]

Pathway: heme O biosynthesis (porphyrin-containing compound metabolism) in Caballeronia zhejiangensis.
